Clade-specific metabolism > Brassicaceae > glucosinolate biosynthesis > methylthioalkylmalate isomerase heterodimer > small subunit
Fragaria vesca, MapMan bin assignment (PLAZA 5.0)

Identifier: 30.1.1.3.2
Parent bin: Clade-specific metabolism > Brassicaceae > glucosinolate biosynthesis > methylthioalkylmalate isomerase heterodimer

Genes assigned to this bin (1):
- FvH4_5g19250
